L-tryptophan biosynthesis in Pelovirga terrestris

Class: Amino-acid biosynthesis. Proteins placed by automatic annotation (unreviewed entries).

Sub-pathway: L-tryptophan from chorismate
Step 1 of 5: anthranilate synthase (EC 4.1.3.27). Genes: trpE (ICT70_03850, A0A8J6UQW1)
  chorismate + L-glutamine = anthranilate + pyruvate + L-glutamate + H(+) [RHEA:21732]
Step 2 of 5: anthranilate phosphoribosyltransferase (EC 2.4.2.18). Genes: trpD (ICT70_03840, A0A8J6UNM9)
  N-(5-phospho-beta-D-ribosyl)anthranilate + diphosphate = 5-phospho-alpha-D-ribose 1-diphosphate + anthranilate [RHEA:11768]
Step 3 of 5: phosphoribosylanthranilate isomerase (EC 5.3.1.24). Genes: trpF (ICT70_03830, A0A8J6QX30)
  N-(5-phospho-beta-D-ribosyl)anthranilate = 1-(2-carboxyphenylamino)-1-deoxy-D-ribulose 5-phosphate [RHEA:21540]
Step 4 of 5: indole-3-glycerol-phosphate synthase (EC 4.1.1.48). Genes: trpC (ICT70_03835, A0A8J6UGI2)
  1-(2-carboxyphenylamino)-1-deoxy-D-ribulose 5-phosphate + H(+) = (1S,2R)-1-C-(indol-3-yl)glycerol 3-phosphate + CO2 + H2O [RHEA:23476]
Step 5 of 5: tryptophan synthase (EC 4.2.1.20). Genes: trpB (ICT70_03825, A0A8J6QNR1), trpA (ICT70_03815, A0A8J6R4Z5), trpB (ICT70_00990, A0A8J6UQM1)
  (1S,2R)-1-C-(indol-3-yl)glycerol 3-phosphate + L-serine = D-glyceraldehyde 3-phosphate + L-tryptophan + H2O [RHEA:10532]
